Fatty acid degradation - Lysobacter soli
KEGG pathway lsol00071
Organism: Lysobacter soli (Prokaryotes > Bacteria > other Gammaproteobacteria > Lysobacter)
Genes are placed on KEGG's reference pathway by orthology. The organism may not use every step.
Class: Metabolism > Lipid metabolism

beta-Oxidation (module M00087, complete in this genome)
(1) Palmitoyl-CoA => trans-Hexadec-2-enoyl-CoA. Palmitoyl-CoA + FAD <=> trans-Hexadec-2-enoyl-CoA + FADH2 (R01279, EC 1.3.99.-). Catalysed by acyl-CoA dehydrogenase: GOY17_15035.
(2) trans-Hexadec-2-enoyl-CoA <=> (S)-3-Hydroxyhexadecanoyl-CoA. (S)-3-Hydroxyhexadecanoyl-CoA <=> trans-Hexadec-2-enoyl-CoA + H2O (R04738, EC 4.2.1.17). Catalysed by 3-hydroxyacyl-CoA dehydrogenase / enoyl-CoA hydratase / 3-hydroxybutyryl-CoA epimerase: GOY17_12570.
(3) (S)-3-Hydroxyhexadecanoyl-CoA <=> 3-Oxopalmitoyl-CoA. (S)-3-Hydroxyhexadecanoyl-CoA + NAD+ <=> 3-Oxopalmitoyl-CoA + NADH + H+ (R04737, EC 1.1.1.35). Catalysed by 3-hydroxyacyl-CoA dehydrogenase / enoyl-CoA hydratase / 3-hydroxybutyryl-CoA epimerase: GOY17_12570; 3-hydroxyacyl-CoA dehydrogenase: GOY17_08155.
(4) 3-Oxopalmitoyl-CoA <=> Tetradecanoyl-CoA + Acetyl-CoA. Tetradecanoyl-CoA + Acetyl-CoA <=> CoA + 3-Oxopalmitoyl-CoA (R03991, EC 2.3.1.16). Catalysed by acetyl-CoA acyltransferase: GOY17_08150.
(5) Tetradecanoyl-CoA => trans-Tetradec-2-enoyl-CoA. Tetradecanoyl-CoA + FAD <=> trans-Tetradec-2-enoyl-CoA + FADH2 (R03990, EC 1.3.99.-). Catalysed by acyl-CoA dehydrogenase: GOY17_15035.
(6) trans-Tetradec-2-enoyl-CoA <=> (S)-3-Hydroxytetradecanoyl-CoA. (S)-3-Hydroxytetradecanoyl-CoA <=> trans-Tetradec-2-enoyl-CoA + H2O (R04740, EC 4.2.1.17). Catalysed by 3-hydroxyacyl-CoA dehydrogenase / enoyl-CoA hydratase / 3-hydroxybutyryl-CoA epimerase: GOY17_12570.
(7) (S)-3-Hydroxytetradecanoyl-CoA <=> 3-Oxotetradecanoyl-CoA. (S)-3-Hydroxytetradecanoyl-CoA + NAD+ <=> 3-Oxotetradecanoyl-CoA + NADH (R04739, EC 1.1.1.35). Catalysed by 3-hydroxyacyl-CoA dehydrogenase / enoyl-CoA hydratase / 3-hydroxybutyryl-CoA epimerase: GOY17_12570; 3-hydroxyacyl-CoA dehydrogenase: GOY17_08155.
(8) 3-Oxotetradecanoyl-CoA <=> Lauroyl-CoA + Acetyl-CoA. Lauroyl-CoA + Acetyl-CoA <=> CoA + 3-Oxotetradecanoyl-CoA (R03858, EC 2.3.1.16). Catalysed by acetyl-CoA acyltransferase: GOY17_08150.
(9) Lauroyl-CoA => 2-trans-Dodecenoyl-CoA. Lauroyl-CoA + FAD <=> 2-trans-Dodecenoyl-CoA + FADH2 (R03857, EC 1.3.99.-). Catalysed by acyl-CoA dehydrogenase: GOY17_15035.
(10) 2-trans-Dodecenoyl-CoA <=> (S)-3-Hydroxydodecanoyl-CoA. (S)-3-Hydroxydodecanoyl-CoA <=> 2-trans-Dodecenoyl-CoA + H2O (R04170, EC 4.2.1.17). Catalysed by 3-hydroxyacyl-CoA dehydrogenase / enoyl-CoA hydratase / 3-hydroxybutyryl-CoA epimerase: GOY17_12570.
(11) (S)-3-Hydroxydodecanoyl-CoA <=> 3-Oxododecanoyl-CoA. (S)-3-Hydroxydodecanoyl-CoA + NAD+ <=> 3-Oxododecanoyl-CoA + NADH + H+ (R04741, EC 1.1.1.35). Catalysed by 3-hydroxyacyl-CoA dehydrogenase / enoyl-CoA hydratase / 3-hydroxybutyryl-CoA epimerase: GOY17_12570; 3-hydroxyacyl-CoA dehydrogenase: GOY17_08155.
(12) 3-Oxododecanoyl-CoA <=> Decanoyl-CoA + Acetyl-CoA. Decanoyl-CoA + Acetyl-CoA <=> CoA + 3-Oxododecanoyl-CoA (R04742, EC 2.3.1.16). Catalysed by acetyl-CoA acyltransferase: GOY17_08150.
(13) Decanoyl-CoA => trans-Dec-2-enoyl-CoA. Decanoyl-CoA + FAD <=> trans-Dec-2-enoyl-CoA + FADH2 (R04754, EC 1.3.99.-). Catalysed by acyl-CoA dehydrogenase: GOY17_15035.
(14) trans-Dec-2-enoyl-CoA <=> (S)-Hydroxydecanoyl-CoA. (S)-Hydroxydecanoyl-CoA <=> trans-Dec-2-enoyl-CoA + H2O (R04744, EC 4.2.1.17). Catalysed by 3-hydroxyacyl-CoA dehydrogenase / enoyl-CoA hydratase / 3-hydroxybutyryl-CoA epimerase: GOY17_12570.
(15) (S)-Hydroxydecanoyl-CoA <=> 3-Oxodecanoyl-CoA. (S)-Hydroxydecanoyl-CoA + NAD+ <=> 3-Oxodecanoyl-CoA + NADH + H+ (R04743, EC 1.1.1.35). Catalysed by 3-hydroxyacyl-CoA dehydrogenase: GOY17_08155.
(16) 3-Oxodecanoyl-CoA <=> Octanoyl-CoA + Acetyl-CoA. Octanoyl-CoA + Acetyl-CoA <=> CoA + 3-Oxodecanoyl-CoA (R03778, EC 2.3.1.16). Catalysed by acetyl-CoA acyltransferase: GOY17_08150.
(17) Octanoyl-CoA => trans-Oct-2-enoyl-CoA. Octanoyl-CoA + FAD <=> trans-Oct-2-enoyl-CoA + FADH2 (R03777, EC 1.3.99.-). Catalysed by acyl-CoA dehydrogenase: GOY17_15035.
(18) trans-Oct-2-enoyl-CoA <=> (S)-3-Hydroxyoctanoyl-CoA. (S)-3-Hydroxyoctanoyl-CoA <=> trans-Oct-2-enoyl-CoA + H2O (R04746, EC 4.2.1.17). Catalysed by 3-hydroxyacyl-CoA dehydrogenase / enoyl-CoA hydratase / 3-hydroxybutyryl-CoA epimerase: GOY17_12570.
(19) (S)-3-Hydroxyoctanoyl-CoA <=> 3-Oxooctanoyl-CoA. (S)-3-Hydroxyoctanoyl-CoA + NAD+ <=> 3-Oxooctanoyl-CoA + NADH + H+ (R04745, EC 1.1.1.35). Catalysed by 3-hydroxyacyl-CoA dehydrogenase / enoyl-CoA hydratase / 3-hydroxybutyryl-CoA epimerase: GOY17_12570; 3-hydroxyacyl-CoA dehydrogenase: GOY17_08155.
(20) 3-Oxooctanoyl-CoA <=> Hexanoyl-CoA + Acetyl-CoA. Hexanoyl-CoA + Acetyl-CoA <=> CoA + 3-Oxooctanoyl-CoA (R04747, EC 2.3.1.16). Catalysed by acetyl-CoA acyltransferase: GOY17_08150.
(21) Hexanoyl-CoA => trans-Hex-2-enoyl-CoA. Hexanoyl-CoA + FAD <=> trans-Hex-2-enoyl-CoA + FADH2 (R04751, EC 1.3.99.-). Catalysed by acyl-CoA dehydrogenase: GOY17_15035.
(22) trans-Hex-2-enoyl-CoA <=> (S)-Hydroxyhexanoyl-CoA. (S)-Hydroxyhexanoyl-CoA <=> trans-Hex-2-enoyl-CoA + H2O (R04749, EC 4.2.1.17). Catalysed by 3-hydroxyacyl-CoA dehydrogenase / enoyl-CoA hydratase / 3-hydroxybutyryl-CoA epimerase: GOY17_12570.
(23) (S)-Hydroxyhexanoyl-CoA <=> 3-Oxohexanoyl-CoA. (S)-Hydroxyhexanoyl-CoA + NAD+ <=> 3-Oxohexanoyl-CoA + NADH + H+ (R04748, EC 1.1.1.35). Catalysed by 3-hydroxyacyl-CoA dehydrogenase / enoyl-CoA hydratase / 3-hydroxybutyryl-CoA epimerase: GOY17_12570; 3-hydroxyacyl-CoA dehydrogenase: GOY17_08155.
(24) 3-Oxohexanoyl-CoA <=> Butanoyl-CoA + Acetyl-CoA. Acetyl-CoA + Butanoyl-CoA <=> CoA + 3-Oxohexanoyl-CoA (R01177, EC 2.3.1.16, 2.3.1.9). Catalysed by acetyl-CoA C-acetyltransferase: GOY17_18235, GOY17_11905; acetyl-CoA acyltransferase: GOY17_08150.
(25) Butanoyl-CoA => Crotonoyl-CoA. Butanoyl-CoA + FAD <=> FADH2 + Crotonoyl-CoA (R01175, EC 1.3.99.-). Catalysed by acyl-CoA dehydrogenase: GOY17_15035.
(26) Crotonoyl-CoA <=> (S)-3-Hydroxybutanoyl-CoA. (S)-3-Hydroxybutanoyl-CoA <=> Crotonoyl-CoA + H2O (R03026, EC 4.2.1.17). Catalysed by 3-hydroxyacyl-CoA dehydrogenase / enoyl-CoA hydratase / 3-hydroxybutyryl-CoA epimerase: GOY17_12570.
(27) (S)-3-Hydroxybutanoyl-CoA <=> Acetoacetyl-CoA. (S)-3-Hydroxybutanoyl-CoA + NAD+ <=> Acetoacetyl-CoA + NADH + H+ (R01975, EC 1.1.1.35). Catalysed by 3-hydroxyacyl-CoA dehydrogenase / enoyl-CoA hydratase / 3-hydroxybutyryl-CoA epimerase: GOY17_12570; 3-hydroxyacyl-CoA dehydrogenase: GOY17_08155.
(28) Acetoacetyl-CoA <=> Acetyl-CoA. 2 Acetyl-CoA <=> CoA + Acetoacetyl-CoA (R00238, EC 2.3.1.16, 2.3.1.9). Catalysed by acetyl-CoA C-acetyltransferase: GOY17_18235, GOY17_11905; acetyl-CoA acyltransferase: GOY17_08150.

Further reactions
- Hexadecanoic acid <=> Palmitoyl-CoA. ATP + Hexadecanoic acid + CoA <=> AMP + Palmitoyl-CoA + Diphosphate (R01280, EC 6.2.1.3). Catalysed by long-chain-fatty-acid---CoA ligase: GOY17_10495.
- (S)-3-Hydroxybutanoyl-CoA <=> (R)-3-Hydroxybutanoyl-CoA (R03276, EC 5.1.2.3). Catalysed by 3-hydroxyacyl-CoA dehydrogenase / enoyl-CoA hydratase / 3-hydroxybutyryl-CoA epimerase: GOY17_12570.
- Glutaryl-CoA => Crotonoyl-CoA. Glutaryl-CoA + FAD <=> FADH2 + Crotonoyl-CoA + CO2 (R02487, EC 1.3.8.6). Catalysed by glutaryl-CoA dehydrogenase: GOY17_11365.
- Primary alcohol <=> Aldehyde. Primary alcohol + NAD+ <=> Aldehyde + NADH + H+ (R00623, EC 1.1.1.1). Catalysed by S-(hydroxymethyl)glutathione dehydrogenase / alcohol dehydrogenase: GOY17_17445.

Modules complete in this genome
- beta-Oxidation, acyl-CoA synthesis (M00086)
- beta-Oxidation (M00087)
